Lactobacillus_kitasatonis_MAG_01_testmultiplegenomes (TheMEMOLab/SalmonMicrobialGenomeAtlas_SMGA): Purine synthesis
Organism: Lactobacillus kitasatonis
12 reactions and 17 genes.

- N6-(1,2-Dicarboxyethyl)-AMP <-> AMP + Fumarate in the cytosol. adenylsuccinate lyase (EC 4.3.2.2), encoded by (Lactobacillus_kitasatonis_MAG_01__testmultiplegenomes.RAST.CDS.1352 or Lactobacillus_kitasatonis_MAG_01__testmultiplegenomes.RAST.CDS.1473 or Lactobacillus_kitasatonis_MAG_01__testmultiplegenomes.RAST.CDS.1472 or Lactobacillus_kitasatonis_MAG_01__testmultiplegenomes.RAST.CDS.1721 or Lactobacillus_kitasatonis_MAG_01__testmultiplegenomes.RAST.CDS.105) or (Lactobacillus_kitasatonis_MAG_01__testmultiplegenomes.RAST.CDS.1352 or Lactobacillus_kitasatonis_MAG_01__testmultiplegenomes.RAST.CDS.105).
- (S)-2-[5-Amino-1-(5-phospho-D-ribosyl)imidazole-4-carboxamido]succinate <-> 5-Amino-1-(5-Phospho-D-ribosyl)imidazole-4-carboxamide + Fumarate in the cytosol. adenylosuccinate lyase (EC 4.3.2.2), encoded by Lactobacillus_kitasatonis_MAG_01__testmultiplegenomes.RAST.CDS.105 or Lactobacillus_kitasatonis_MAG_01__testmultiplegenomes.RAST.CDS.1352 or Lactobacillus_kitasatonis_MAG_01__testmultiplegenomes.RAST.CDS.1472 or Lactobacillus_kitasatonis_MAG_01__testmultiplegenomes.RAST.CDS.1721 or Lactobacillus_kitasatonis_MAG_01__testmultiplegenomes.RAST.CDS.1473.
- 10-Formyltetrahydrofolate + 5-Amino-1-(5-Phospho-D-ribosyl)imidazole-4-carboxamide <-> 5-Formamido-1-(5-phospho-D-ribosyl)imidazole-4-carboxamide + 5,6,7,8-Tetrahydrofolate in the cytosol. Phosphoribosylaminoimidazolecarboxamide Formyltransferase (EC 2.1.2.3), encoded by Lactobacillus_kitasatonis_MAG_01__testmultiplegenomes.RAST.CDS.1455.
- Water + IMP <-> 5-Formamido-1-(5-phospho-D-ribosyl)imidazole-4-carboxamide in the cytosol. IMP Cyclohydrolase (EC 2.1.2.3, 3.5.4.10), encoded by Lactobacillus_kitasatonis_MAG_01__testmultiplegenomes.RAST.CDS.1455.
- 5-amino-1-(5-phospho-D-ribosyl)imidazole-4-carboxylate <-> 5-phosphoribosyl-5-carboxyaminoimidazole in the cytosol. phosphoribosylaminoimidazole carboxylase (mutase rxn) (EC 5.4.99.18), encoded by Lactobacillus_kitasatonis_MAG_01__testmultiplegenomes.RAST.CDS.1465.
- L-glutamine + Water + 5-Phospho-alpha-D-ribose 1-diphosphate -> L-glutamate + Diphosphate + 5-Phospho-beta-D-ribosylamine in the cytosol. Glutamine Phosphoribosyldiphosphate Amidotransferase (EC 2.4.2.14), encoded by Lactobacillus_kitasatonis_MAG_01__testmultiplegenomes.RAST.CDS.1458.
- ATP + Glycine + 5-Phospho-beta-D-ribosylamine -> ADP + N1-(5-Phospho-D-ribosyl)glycinamide + proton + hydrogenphosphate in the cytosol. phosphoribosylglycinamide synthetase, encoded by Lactobacillus_kitasatonis_MAG_01__testmultiplegenomes.RAST.CDS.858.
- 10-Formyltetrahydrofolate + N1-(5-Phospho-D-ribosyl)glycinamide -> N2-Formyl-N1-(5-phospho-D-ribosyl)glycinamide + proton + 5,6,7,8-Tetrahydrofolate in the cytosol. phosphoribosylglycinamide formyltransferase, irreversible, encoded by Lactobacillus_kitasatonis_MAG_01__testmultiplegenomes.RAST.CDS.1456.
- ATP + N2-Formyl-N1-(5-phospho-D-ribosyl)glycinamide + L-glutamine + Water -> ADP + 2-(Formamido)-N1-(5-phospho-D-ribosyl)acetamidine + L-glutamate + proton + hydrogenphosphate in the cytosol. Phosphoribosylformylglycinamidine Synthase (EC 6.3.5.3), encoded by Lactobacillus_kitasatonis_MAG_01__testmultiplegenomes.RAST.CDS.1459 and Lactobacillus_kitasatonis_MAG_01__testmultiplegenomes.RAST.CDS.1461 and Lactobacillus_kitasatonis_MAG_01__testmultiplegenomes.RAST.CDS.1460.
- ATP + 2-(Formamido)-N1-(5-phospho-D-ribosyl)acetamidine -> ADP + 5-amino-1-(5-phospho-D-ribosyl)imidazole + 2 proton + hydrogenphosphate in the cytosol. phosphoribosylaminoimidazole synthase (EC 6.3.3.1), encoded by Lactobacillus_kitasatonis_MAG_01__testmultiplegenomes.RAST.CDS.1457.
- 5-amino-1-(5-phospho-D-ribosyl)imidazole + ATP + Bicarbonate -> 5-phosphoribosyl-5-carboxyaminoimidazole + ADP + proton + hydrogenphosphate in the cytosol. phosphoribosylaminoimidazole carboxylase (EC 6.3.4.18), encoded by Lactobacillus_kitasatonis_MAG_01__testmultiplegenomes.RAST.CDS.1464 or Lactobacillus_kitasatonis_MAG_01__testmultiplegenomes.RAST.CDS.1463.
- 5-amino-1-(5-phospho-D-ribosyl)imidazole-4-carboxylate + L-aspartate + ATP -> (S)-2-[5-Amino-1-(5-phospho-D-ribosyl)imidazole-4-carboxamido]succinate + ADP + proton + hydrogenphosphate in the cytosol. phosphoribosylaminoimidazolesuccinocarboxamide synthase (EC 6.3.2.6), encoded by Lactobacillus_kitasatonis_MAG_01__testmultiplegenomes.RAST.CDS.1462.

Genes: Lactobacillus_kitasatonis_MAG_01__testmultiplegenomes.RAST.CDS.1352, Lactobacillus_kitasatonis_MAG_01__testmultiplegenomes.RAST.CDS.1473, Lactobacillus_kitasatonis_MAG_01__testmultiplegenomes.RAST.CDS.1472, Lactobacillus_kitasatonis_MAG_01__testmultiplegenomes.RAST.CDS.1721, Lactobacillus_kitasatonis_MAG_01__testmultiplegenomes.RAST.CDS.105, Lactobacillus_kitasatonis_MAG_01__testmultiplegenomes.RAST.CDS.1455, Lactobacillus_kitasatonis_MAG_01__testmultiplegenomes.RAST.CDS.1464, Lactobacillus_kitasatonis_MAG_01__testmultiplegenomes.RAST.CDS.1463, Lactobacillus_kitasatonis_MAG_01__testmultiplegenomes.RAST.CDS.1465, Lactobacillus_kitasatonis_MAG_01__testmultiplegenomes.RAST.CDS.1456, Lactobacillus_kitasatonis_MAG_01__testmultiplegenomes.RAST.CDS.1458, Lactobacillus_kitasatonis_MAG_01__testmultiplegenomes.RAST.CDS.858, Lactobacillus_kitasatonis_MAG_01__testmultiplegenomes.RAST.CDS.1457, Lactobacillus_kitasatonis_MAG_01__testmultiplegenomes.RAST.CDS.1462, Lactobacillus_kitasatonis_MAG_01__testmultiplegenomes.RAST.CDS.1459, Lactobacillus_kitasatonis_MAG_01__testmultiplegenomes.RAST.CDS.1461, Lactobacillus_kitasatonis_MAG_01__testmultiplegenomes.RAST.CDS.1460